One subsystem of EMBL GEMs Proteocatella sphenisci DSM 23131, a genome-scale metabolic model of Proteocatella sphenisci DSM 23131: 3 reactions.
The model file names no subsystems; reactions are grouped by the subsystem or pathway that their identifiers have in BiGG, VMH, KEGG or MetaCyc, so a group may be only a fragment of its pathway.

1. 4 carboxy 2 hydroxymuconate 6 semialdehyde dehydrogenase, EC 1.2.1.60
   H2O + NAD+ + 2-Hydroxy-5-carboxymethylmuconate-Semialdehyde => 2 H+ + NADH + 5-Carboxymethyl-2-hydroxymuconate  (cytosol)

2. 5 carboxymethyl 2 hydroxymuconate delta isomerase, EC 5.3.3.10
   5-Carboxymethyl-2-hydroxymuconate => 5-Carboxy-2-oxohept-3-enedioate  (cytosol)

3. 5 carboxy 2 oxohept 3 enedioate decarboxylation
   H+ + 5-Carboxy-2-oxohept-3-enedioate => CO2 + 2-Hydroxyhepta-2-4-dienedioate  (cytosol)

Subsystem: Tyrosine metabolism